Organism: Pandoraea anhela. Proteins placed by automatic annotation (unreviewed entries).

Member: cytochrome-c oxidase (EC 7.1.1.9). Genes: PAN31108_02125 (A0A5E4ULG7), PAN31108_03899 (A0A5E4XIR1)
  4 Fe(II)-[cytochrome c] + O2 + 8 H(+)(in) = 4 Fe(III)-[cytochrome c] + 2 H2O + 4 H(+)(out) [RHEA:11436]

Pathway: oxidative phosphorylation (energy metabolism) in Pandoraea anhela.
